Cytoskeleton organisation > actin and tubulin folding
Brachypodium distachyon, MapMan bin assignment (PLAZA 5.0)

Identifier: 20.3
Parent bin: Cytoskeleton organisation
Child terms with annotated genes: Cytoskeleton organisation > actin and tubulin folding > CCT chaperonin folding complex (11); Cytoskeleton organisation > actin and tubulin folding > Prefoldin co-chaperone complex (6); Cytoskeleton organisation > actin and tubulin folding > post-CCT Tubulin folding pathway (7)

Cytoskeleton organisation > actin and tubulin folding > CCT chaperonin folding complex (11):
LOC100830440, LOC100831080, LOC100840540, LOC100840600, LOC100833189, Bradi2g26420, LOC100836301, LOC100826061, LOC100831054, LOC100821102, LOC100835308

Cytoskeleton organisation > actin and tubulin folding > Prefoldin co-chaperone complex (6):
- LOC100821619 (prefoldin subunit 6)
- LOC100825020 (probable prefoldin subunit 5)
- LOC100831360 (prefoldin subunit 1)
- LOC100835771 (probable prefoldin subunit 2)
- LOC100843110 (probable prefoldin subunit 3)
- LOC100843129 (probable prefoldin subunit 4)

Cytoskeleton organisation > actin and tubulin folding > post-CCT Tubulin folding pathway (7):
LOC100828406 LOC100830938 LOC100831645 LOC100835407 LOC100836278 LOC100838006 LOC100839656
